Pyridoxine 5'-phosphate biosynthesis in Pseudomonas arsenicoxydans

Class: Cofactor biosynthesis. Proteins placed by automatic annotation (unreviewed entries).

Sub-pathway: pyridoxine 5'-phosphate from D-erythrose 4-phosphate
Step 2 of 5: 4-phosphoerythronate dehydrogenase (EC 1.1.1.290). Genes: pdxB (CUN61_14665, A0A4P6GI50)
  4-phospho-D-erythronate + NAD(+) = (R)-3-hydroxy-2-oxo-4-phosphooxybutanoate + NADH + H(+) [RHEA:18829]
Step 3 of 5: phosphoserine transaminase (EC 2.6.1.52). Genes: serC (CUN61_27350, A0A4P6G753)
  4-(phosphooxy)-L-threonine + 2-oxoglutarate = (R)-3-hydroxy-2-oxo-4-phosphooxybutanoate + L-glutamate [RHEA:16573]
  O-phospho-L-serine + 2-oxoglutarate = 3-phosphooxypyruvate + L-glutamate [RHEA:14329]
Step 4 of 5: 4-hydroxythreonine-4-phosphate dehydrogenase (EC 1.1.1.262). Genes: pdxA (CUN61_08005, A0A4P6GEQ9)
  4-(phosphooxy)-L-threonine + NAD(+) = 3-amino-2-oxopropyl phosphate + CO2 + NADH [RHEA:32275]
Step 5 of 5: pyridoxine 5'-phosphate synthase (EC 2.6.99.2). Genes: pdxJ (CUN61_31130, A0A4P6GA45)
  3-amino-2-oxopropyl phosphate + 1-deoxy-D-xylulose 5-phosphate = pyridoxine 5'-phosphate + phosphate + 2 H2O + H(+) [RHEA:15265]
